Pathway: Apoptosis - Ictalurus punctatus (channel catfish)
KEGG pathway ipu04210
Organism: Ictalurus punctatus (channel catfish) (Eukaryotes > Animals > Fishes > Siluriformes)
The steps and any description are KEGG's general ones. This genome's genes are matched to them by orthology.
Class: Cellular Processes > Cell growth and death

Apoptosis is a genetically programmed process for the elimination of damaged or redundant cells by activation of caspases (aspartate-specific cysteine proteases). The onset of apoptosis is controlled by numerous interrelating processes. The 'extrinsic' pathway involves stimulation of members of the tumor necrosis factor (TNF) receptor subfamily, such as TNFRI, CD95/Fas or TRAILR (death receptors), located at the cell surface, by their specific ligands, such as TNF-alpha, FasL or TRAIL, respectively. The 'intrinsic' pathway is activated mainly by non-receptor stimuli, such as DNA damage, ER stress, metabolic stress, UV radiation or growth-factor deprivation. The central event in the 'intrinsic' pathway is the mitochondrial outer membrane permeabilization (MOMP), which leads to the release of cytochrome c. These two pathways converge at the level of effector caspases, such as caspase-3 and caspase-7. The third major pathway is initiated by the constituents of cytotoxic granules (e.g. Perforin and Granzyme B) that are released by CTLs (cytotoxic T-cells) and NK (natural killer) cells. Granzyme B, similarly to the caspases, cleaves its substrates after aspartic acid residues, suggesting that this protease has the ability to activate members of the caspase family directly. It is the balance between the pro-apoptotic and anti-apoptotic signals that eventually determines whether cells will undergo apoptosis, survive or proliferate. TNF family of ligands activates anti-apoptotic or cell-survival signals as well as apoptotic signals. NGF and Interleukin-3 promotes the survival, proliferation and differentiation of neurons or hematopoietic cells, respectively. Withdrawal of these growth factors leads to cell death, as described above.

[Interactions and regulation (reference wiring, genes placed by orthology)]
* tnfsf10/tnfsf10l4 activates hdr/tnfrsfa.
* hdr/tnfrsfa activates fadd.
* fadd activates casp8 group (casp8, casp10, 100304635 [CASP8], 108273129 [CASP8]).
* casp8 group activates 108262887 [CASP6] group (108262887 [CASP6], 108261848 [CASP6], 108263800 [CASP6], 108262968 [CASP6], 128632746 [CASP6]), casp3a/casp3b, casp7 and bida.
* 108262887 [CASP6] group inhibits lmna group (lmna, lmnb1, lmnb2, lmnl3) and actb1/actb2.
* casp7 inhibits parp1 group (parp1, parp2, parp4, parp3) and actb1/actb2.
* casp3a/casp3b inhibits sptan1, parp1 group, dffa and actb1/actb2.
* faslg activates fas.
* fas activates fadd and daxx.
* daxx activates map3k5/si:ch211-1i11.3.
* map3k5/si:ch211-1i11.3 activates mapk9 group (mapk9, mapk8b, mapk8a, mapk10) by phosphorylation.
* mapk9 group inhibits bcl2l1 and bcl2b/bcl2a by phosphorylation.
* mapk9 group activates bida.
* mapk9 group activates bada/badb, jun/june/108267848 [JUN] and fosl1b group (fosl1b, fosab, fosaa, si:ch211-153j24.3) by phosphorylation.
* bada/badb inhibits bcl2b/bcl2a.
* bcl2b/bcl2a inhibits baxa group (baxa, baxb, zgc:153993, 108274750 [BAX], 128629193 [BAX], 128629195 [BAX], 128629196 [BAX], 128629197 [BAX]).
* bcl2l1 inhibits baxa group.
* fosl1b group induces expression of tp53/108267915 [TP53], fas, faslg and bcl2l11.
* jun/june/108267848 [JUN] induces expression of tp53/108267915 [TP53], fas, faslg and bcl2l11.
* cflara/108266354 [CFLAR] inhibits casp8 group.
* The complex of traf2a/traf2b + ern1/ern2 activates map3k5/si:ch211-1i11.3.
* eif2ak3 activates eif2s1b by phosphorylation.
* eif2s1b activates atf4a.
* atf4a induces expression of ddit3.
* ddit3 indirectly inhibits bcl2l1 and bcl2b/bcl2a.
* Calcium cation activates capn1 group (capn1, capn1b, si:dkeyp-50d11.2, 108270103 [CAPN1], 108259406 [CAPN2], 108259404 [CAPN2], 108259420 [CAPN2]).
* gzm3.3/100304651 [GZMB]/108267046 [GZMB] inhibits tuba8l2 group (tuba8l2, tuba8l3, tuba1c, tuba5, 108255233 [TUBA], 108256914 [TUBA], 108275942 [TUBA], 108275946 [TUBA], 108255063 [TUBA], 108268328 [TUBA], 108278211 [TUBA], 108273468 [TUBA], 124628126 [TUBA], 128628657 [TUBA], 128628737 [TUBA]), mcl1b/108274846 [MCL1], lmna group, parp1 group and dffa.
* gzm3.3/100304651 [GZMB]/108267046 [GZMB] activates casp3a/casp3b, casp7, casp8 group and bida.
* tnfa activates tnfrsf1a/si:ch211-112c15.8.
* tnfrsf1a/si:ch211-112c15.8 activates the complex of fadd + tradd and the complex of traf2a/traf2b + ripk1l + tradd.
* The complex of fadd + tradd activates casp8 group.
* traf2a/traf2b activates dab2ipa/dab2ipb and map3k14b/map3k14a.
* dab2ipa/dab2ipb activates map3k5/si:ch211-1i11.3.
* map3k14b/map3k14a activates chuk/ikbkb/ikbkg by phosphorylation.
* chuk/ikbkb/ikbkg activates nfkbiab/nfkbiaa by phosphorylation.
* nfkbiab/nfkbiaa dissociates from nfkb1/rela.
* nfkb1/rela induces expression of ptpn13, cflara/108266354 [CFLAR], birc2 group (birc2, xiap, birc5b, birc5a, 108269206 [XIAP], 108274059 [BIRC5]), gadd45aa group (gadd45aa, gadd45ga, gadd45gb.1, gadd45bb, gadd45ba, gadd45ab, 108278540 [GADD45]), traf1/traf2a/traf2b and bcl2l1.
* The complex of casp2 + pidd1 activates bida.
* ctsba group (ctsba, ctsc, napsa, ctsd, ctsf, ctsh, ctsk, ctss1, ctsla, catl, cts12, ctso, ctss2.1, ctsz, 108269855 [CTSL], 108280169 [CTSZ]) inhibits bcl2l1, bcl2b/bcl2a and birc2 group.
* ctsba group activates bida.
* birc2 group inhibits casp9, casp3a/casp3b and casp7.
* casp9 inhibits parp1 group.
* casp9 activates 108262887 [CASP6] group, casp3a/casp3b and casp7.
* mcl1b/108274846 [MCL1] inhibits bcl2l11.
* bcl2l11 inhibits bcl2l1 and bcl2b/bcl2a.
* bcl2l11 activates baxa group.
* diablob/diabloa inhibits birc2 group.
* septin4b/108278925 [SEPT4]/108278924 [SEPT4] inhibits birc2 group.
* 108263241 [HTRA2] inhibits birc2 group.
* atm activates tp53/108267915 [TP53] by phosphorylation.
* tp53/108267915 [TP53] induces expression of baxa group, pidd1, bida, apaf1, fas, hdr/tnfrsfa and pmaip1.
* pmaip1 inhibits bcl2b/bcl2a and bcl2l1.
* 108273362 [CYC] activates casp9.
* 108273362 [CYC] binds apaf1.
* apaf1 activates casp9.
* ngfb/ngfa activates ntrk1.
* ntrk1 indirectly activates pik3cd group (pik3cd, pik3cb, pik3ca, pik3r3b, pik3r1, zgc:158659) and hrasa group (hrasa, hrasb, kras, nras, zgc:55558).
* hrasa group activates raf1a/raf1b.
* raf1a/raf1b activates map2k1/map2k2b/map2k2a by phosphorylation.
* map2k1/map2k2b/map2k2a activates mapk1/mapk3 by phosphorylation.
* mapk1/mapk3 indirectly induces expression of bcl2b/bcl2a.
* pik3cd group activates Phosphatidylinositol-3,4,5-trisphosphate.
* Phosphatidylinositol-3,4,5-trisphosphate activates pdpk1a/pdpk1b.
* pdpk1a/pdpk1b activates akt3a group (akt3a, akt2, akt1, akt3b) by phosphorylation.
* akt3a group inhibits bada/badb by phosphorylation.
* akt3a group activates chuk/ikbkb/ikbkg by phosphorylation.
* csf2rb activates hrasa group.
* csf2rb indirectly activates pik3cd group.

[Genes]
* tnfsf10 (108261837): tumor necrosis factor ligand superfamily member 10 [K04721]
* tnfsf10l4 (108259907): tumor necrosis factor (ligand) superfamily, member 10 like 4 [K04721]
* hdr (108255678): hematopoietic death receptor isoform X1 [K04722]
* tnfrsfa (108279174): tumor necrosis factor receptor superfamily, member a [K04722]
* faslg (108257517): tumor necrosis factor ligand superfamily member 6 [K04389]
* fas (100304627): Fas cell surface death receptor precursor [K04390]
* fadd (100305064): protein FADD [K02373]
* tnfa (100304592): tumor necrosis factor a (TNF superfamily, member 2) [K03156]
* si:ch211-112c15.8 (108276487): tumor necrosis factor receptor superfamily member 1A [K03158]
* tnfrsf1a (108268297): tumor necrosis factor receptor superfamily member 1A [K03158]
* tradd (108271009): tumor necrosis factor receptor type 1-associated DEATH domain protein [K03171]
* 108266354: CASP8 and FADD-like apoptosis regulator isoform X1 [K04724]
* cflara (108259510): CASP8 and FADD-like apoptosis regulator a isoform X1 [K04724]
* 100304635: caspase 8 [K04398; EC 3.4.22.61]
* casp8 (108273098): caspase-8 isoform X1 [K04398; EC 3.4.22.61]
* 108273129: caspase-8 [K04398; EC 3.4.22.61]
* casp10 (108266930): caspase-8 isoform X1 [K04398; EC 3.4.22.61]
* 108262887: caspase-6-like [K04396; EC 3.4.22.59]
* 108261848: caspase-6 isoform X1 [K04396; EC 3.4.22.59]
* 108263800: caspase-6 isoform X1 [K04396; EC 3.4.22.59]
* 108262968: caspase-6 [K04396; EC 3.4.22.59]
* 128632746: caspase-6-like [K04396; EC 3.4.22.59]
* casp3a (108260860): caspase-3a [K02187; EC 3.4.22.56]
* casp3b (100528811): caspase-3b [K02187; EC 3.4.22.56]
* casp7 (108273727): caspase-7 isoform X1 [K04397; EC 3.4.22.60]
* bida (108264602): BH3 interacting domain death agonist isoform X1 [K04726]
* zgc:153993 (108270970): apoptosis regulator BAX [K02159]
* baxa (100528667): BCL2 associated X, apoptosis regulator a [K02159]
* 108274750: apoptosis regulator BAX [K02159]
* baxb (108259599): BCL2 associated X, apoptosis regulator b isoform X1 [K02159]
* 128629193: apoptosis regulator BAX-like isoform X1 [K02159]
* 128629195: apoptosis regulator BAX-like isoform X1 [K02159]
* 128629196: apoptosis regulator BAX-like isoform X1 [K02159]
* 128629197: apoptosis regulator BAX-like isoform X1 [K02159]
* diablob (108279085): diablo, IAP-binding mitochondrial protein b [K10522]
* diabloa (108278350): diablo, IAP-binding mitochondrial protein a [K10522]
* 108278925: LOW QUALITY PROTEIN: septin-5 [K16943]
* septin4b (108280779): septin 4b isoform X4 [K16943]
* 108278924: septin-5-like [K16943]
* 108263241: serine protease HTRA2, mitochondrial [K08669; EC 3.4.21.108]
* 108273362: cytochrome c [K08738]
* apaf1 (108274767): apoptotic protease-activating factor 1 isoform X1 [K02084]
* casp9 (108276164): caspase-9 isoform X1 [K04399; EC 3.4.22.62]
* prf1.3 (108257020): perforin-1.3 [K07818]
* 108280710: perforin-1-like precursor [K07818]
* 108280679: perforin-1 [K07818]
* 108280689: perforin-1 [K07818]
* 108280700: perforin-1 isoform X1 [K07818]
* 108280715: perforin-1 [K07818]
* 108280723: perforin-1 isoform X2 [K07818]
* 108280734: perforin-1 [K07818]
* prf1.5 (108265013): perforin 1.5 [K07818]
* 100304651: granzyme-like III precursor [K01353; EC 3.4.21.79]
* 108267046: granzyme B(G,H) [K01353; EC 3.4.21.79]
* gzm3.3 (108267045): granzyme F isoform X1 [K01353; EC 3.4.21.79]
* 108255233: tubulin alpha-1A chain [K07374]
* tuba8l2 (108258562): tubulin, alpha 8 like 2 [K07374]
* 108256914: tubulin alpha-8 chain isoform X1 [K07374]
* tuba8l3 (108266769): tubulin, alpha 8 like 3 [K07374]
* tuba1c (108275941): tubulin alpha-1C chain [K07374]
* 108275942: tubulin alpha-1A chain-like [K07374]
* 108275946: tubulin alpha-1A chain [K07374]
* 108255063: tubulin alpha-1B chain [K07374]
* 108268328: tubulin alpha-1A chain isoform X1 [K07374]
* 108278211: tubulin alpha-1A chain [K07374]
* 108273468: tubulin alpha-1A chain-like [K07374]
* tuba5 (108265838): tubulin alpha 5 isoform X2 [K07374]
* 124628126: tubulin alpha-1A chain [K07374]
* 128628657: tubulin alpha-1C chain [K07374]
* 128628737: tubulin alpha-8 chain-like [K07374]
* 108274846: induced myeloid leukemia cell differentiation protein Mcl-1 [K02539]
* mcl1b (108268142): induced myeloid leukemia cell differentiation protein Mcl-1b [K02539]
* actb1 (108258691): actin, cytoplasmic 1 [K05692]
* actb2 (100526698): actin, cytoplasmic 2 [K05692]
* sptan1 (108278720): spectrin alpha chain, non-erythrocytic 1 isoform X1 [K06114]
* lmna (108267994): lamin [K12641]
* lmnb1 (108277260): lamin-B1 isoform X1 [K07611]
* lmnb2 (108270863): lamin-B2 [K07611]
* lmnl3 (108270534): lamin L3 isoform X1 [K07611]
* parp1 (108258033): poly [ADP-ribose] polymerase 1 [K24070; EC 2.4.2.30]
* parp2 (108267508): poly [ADP-ribose] polymerase 2 [K10798, K28005; EC 2.4.2.-, 2.4.2.30]
* parp4 (108266493): protein mono-ADP-ribosyltransferase PARP4 isoform X1 [K10798; EC 2.4.2.-]
* parp3 (108272170): protein mono-ADP-ribosyltransferase PARP3 [K10798; EC 2.4.2.-]
* dffa (108276221): DNA fragmentation factor subunit alpha [K02310]
* dffb (108265268): DNA fragmentation factor subunit beta [K02311; EC 3.-.-.-]
* endog (108264877): endonuclease G, mitochondrial [K01173]
* aifm1 (108259910): apoptosis-inducing factor 1, mitochondrial isoform X1 [K04727; EC 1.-.-.-]
* ern1 (108278270): serine/threonine-protein kinase/endoribonuclease IRE1 [K08852; EC 2.7.11.1, 3.1.26.-]
* ern2 (108258664): serine/threonine-protein kinase/endoribonuclease IRE1 isoform X1 [K08852; EC 2.7.11.1, 3.1.26.-]
* traf2a (108255825): TNF receptor-associated factor 2 isoform X1 [K03173; EC 2.3.2.27]
* traf2b (108259928): TNF receptor-associated factor 2 [K03173; EC 2.3.2.27]
* itpr1b (108254919): inositol 1,4,5-trisphosphate receptor type 1 isoform X1 [K04958]
* itpr1a (108271603): inositol 1,4,5-trisphosphate receptor type 1 isoform X1 [K04958]
* itpr2 (108264307): inositol 1,4,5-trisphosphate receptor type 2 isoform X1 [K04959]
* itpr3 (108265736): inositol 1,4,5-trisphosphate receptor type 3 [K04960]
* capn1 (108267277): calpain-1 catalytic subunit [K01367; EC 3.4.22.52]
* si:dkeyp-50d11.2 (108278958): calpain-1 catalytic subunit isoform X2 [K01367; EC 3.4.22.52]
* capn1b (108259403): calpain-1 catalytic subunit [K01367; EC 3.4.22.52]
* 108270103: calpain-1 catalytic subunit [K01367; EC 3.4.22.52]
* 108259406: calpain-2 catalytic subunit-like [K03853; EC 3.4.22.53]
* 108259404: calpain-2 catalytic subunit [K03853; EC 3.4.22.53]
* 108259420: calpain-2 catalytic subunit [K03853; EC 3.4.22.53]
* eif2ak3 (108263654): eukaryotic translation initiation factor 2-alpha kinase 3 isoform X1 [K08860; EC 2.7.11.1]
* eif2s1b (100528138): eukaryotic translation initiation factor 2 subunit 1b [K03237]
* atf4a (108273192): cyclic AMP-dependent transcription factor ATF-4 [K04374]
* ddit3 (108271880): DNA damage-inducible transcript 3 protein isoform X1 [K04452]
* ctsba (108269890): cathepsin B precursor [K01363; EC 3.4.22.1]
* ctsc (108278259): dipeptidyl peptidase 1 [K01275; EC 3.4.14.1]
* napsa (100528208): napsin-A precursor [K01379; EC 3.4.23.5]
* ctsd (100862736): cathepsin D precursor [K01379; EC 3.4.23.5]
* ctsf (108268834): cathepsin F [K01373; EC 3.4.22.41]
* ctsh (100305012): pro-cathepsin H precursor [K01366; EC 3.4.22.16]
* ctsk (100528180): cathepsin K precursor [K01371; EC 3.4.22.38]
* ctss1 (108274827): cathepsin S, ortholog 1 precursor [K01371; EC 3.4.22.38]
* ctsla (100305013): cathepsin La precursor [K01365; EC 3.4.22.15]
* 108269855: procathepsin L isoform X1 [K01365; EC 3.4.22.15]
* catl (100528797): cathepsin L precursor [K01365; EC 3.4.22.15]
* cts12 (108270686): procathepsin L [K01365; EC 3.4.22.15]
* ctso (108269356): cathepsin O [K01374; EC 3.4.22.42]
* ctss1 (108274831): cathepsin S, ortholog 1 isoform X1 [K01368; EC 3.4.22.27]
* ctss2.1 (100305010): cathepsin S, ortholog2, tandem duplicate 1 precursor [K01368; EC 3.4.22.27]
* 108280169: cathepsin Z [K08568; EC 3.4.18.1]
* ctsz (108272968): cathepsin Z isoform X1 [K08568; EC 3.4.18.1]
* birc2 (100304597): baculoviral IAP repeat-containing protein 2 [K16060]
* xiap (108269205): E3 ubiquitin-protein ligase XIAP isoform X1 [K04725; EC 2.3.2.27]
* 108269206: E3 ubiquitin-protein ligase XIAP isoform X1 [K04725; EC 2.3.2.27]
* birc5b (108275580): baculoviral IAP repeat-containing protein 5b isoform X1 [K08731]
* birc5a (108273465): baculoviral IAP repeat-containing protein 5a [K08731]
* 108274059: baculoviral IAP repeat-containing protein 5 [K08731]
* bcl2l11 (108263651): bcl-2-like protein 11 isoform X2 [K16341]
* bcl2l1 (108275903): bcl-2-like protein 1 [K04570]
* bcl2b (108267470): apoptosis regulator Bcl-2 isoform X1 [K02161]
* bcl2a (108256596): apoptosis regulator Bcl-2a [K02161]
* daxx (108272674): death domain-associated protein 6 isoform X1 [K02308]
* ripk1l (108267903): receptor-interacting serine/threonine-protein kinase 1 isoform X1 [K02861; EC 2.7.11.1]
* dab2ipa (108265896): disabled homolog 2-interacting protein isoform X1 [K19901]
* dab2ipb (108259889): DAB2 interacting protein b isoform X1 [K19901]
* si:ch211-1i11.3 (108268173): mitogen-activated protein kinase kinase kinase 5 isoform X3 [K04426; EC 2.7.11.25]
* map3k5 (108257027): mitogen-activated protein kinase kinase kinase 5 isoform X1 [K04426; EC 2.7.11.25]
* mapk9 (108278622): mitogen-activated protein kinase 9 isoform X1 [K04440; EC 2.7.11.24]
* mapk8b (108274025): mitogen-activated protein kinase 8 isoform X2 [K04440; EC 2.7.11.24]
* mapk8a (108263675): mitogen-activated protein kinase 8 isoform X1 [K04440; EC 2.7.11.24]
* mapk10 (108278438): mitogen-activated protein kinase 10 isoform X6 [K04440; EC 2.7.11.24]
* bada (108278747): uncharacterized protein bada [K02158]
* badb (108267538): BCL2 associated agonist of cell death b [K02158]
* 108267848: transcription factor Jun isoform X1 [K04448]
* jun (108258130): transcription factor AP-1 [K04448]
* june (108260086): junE proto-oncogene, AP-1 transcription factor subunit [K04448]
* si:ch211-153j24.3 (108255380): protein c-Fos isoform X1 [K04379]
* fosl1b (108278451): protein c-Fos [K04379]
* fosab (108260991): v-fos FBJ murine osteosarcoma viral oncogene homolog Ab [K04379]
* fosaa (108269548): protein c-Fos [K04379]
* tp53 (100304476): cellular tumor antigen p53 [K04451]
* 108267915: cellular tumor antigen p53 isoform X1 [K04451]
* map3k14b (108263809): uncharacterized protein LOC108263809 isoform X1 [K04466; EC 2.7.11.25]
* map3k14a (108259239): mitogen-activated protein kinase kinase kinase 14 [K04466; EC 2.7.11.25]
* chuk (108263650): inhibitor of nuclear factor kappa-B kinase subunit alpha [K04467; EC 2.7.11.10]
* ikbkb (108265675): inhibitor of nuclear factor kappa-B kinase subunit beta isoform X1 [K07209; EC 2.7.11.10]
* ikbkg (108275953): NF-kappa-B essential modulator [K07210]
* nfkbiab (108269796): nuclear factor of kappa light polypeptide gene enhancer in B-cells inhibitor, alpha b [K04734]
* nfkbiaa (108258222): nuclear factor of kappa light polypeptide gene enhancer in B-cells inhibitor, alpha a [K04734]
* nfkb1 (108277163): nuclear factor NF-kappa-B p105 subunit isoform X1 [K02580]
* rela (108260779): transcription factor p65 [K04735]
* ptpn13 (108278752): tyrosine-protein phosphatase non-receptor type 13 isoform X2 [K02374]
* gadd45aa (108280806): growth arrest and DNA-damage-inducible, alpha, a [K04402]
* gadd45ga (108264936): growth arrest and DNA-damage-inducible, gamma a [K04402]
* gadd45gb.1 (108278539): growth arrest and DNA-damage-inducible, gamma b, tandem duplicate 1 [K04402]
* 108278540: growth arrest and DNA damage-inducible protein GADD45 gamma-like [K04402]
* gadd45bb (108267448): growth arrest and DNA-damage-inducible, beta b [K04402]
* gadd45ba (100528927): growth arrest and DNA-damage-inducible, beta a [K04402]
* gadd45ab (108272203): growth arrest and DNA-damage-inducible, alpha, b [K04402]
* traf1 (108264960): TNF receptor-associated factor 1 [K03172]
* atm (108280662): serine-protein kinase ATM [K04728; EC 2.7.11.1]
* pidd1 (108274699): p53-induced death domain-containing protein 1 [K10130]
* pmaip1 (108276988): phorbol-12-myristate-13-acetate-induced protein 1 [K10131]
* casp2 (108268399): caspase-2 isoform X3 [K02186; EC 3.4.22.55]
* ngfb (108271566): nerve growth factor [K02582]
* ngfa (108276493): neurotrophin-7 [K02582]
* ntrk1 (108256584): high affinity nerve growth factor receptor isoform X1 [K03176; EC 2.7.10.1]
* csf2rb (108258364): cytokine receptor common subunit beta isoform X1 [K04738]
* zgc:158659 (108275608): phosphatidylinositol 4,5-bisphosphate 3-kinase catalytic subunit alpha isoform isoform X1 [K00922; EC 2.7.1.153]
* pik3cd (108276156): phosphatidylinositol 4,5-bisphosphate 3-kinase catalytic subunit delta isoform [K00922; EC 2.7.1.153]
* pik3cb (108280664): phosphatidylinositol 4,5-bisphosphate 3-kinase catalytic subunit beta isoform [K00922; EC 2.7.1.153]
* pik3ca (108271155): phosphatidylinositol 4,5-bisphosphate 3-kinase catalytic subunit alpha isoform [K00922; EC 2.7.1.153]
* pik3r3b (108272037): phosphoinositide-3-kinase, regulatory subunit 3b (gamma) isoform X1 [K02649]
* pik3r1 (108260231): phosphatidylinositol 3-kinase regulatory subunit alpha isoform X1 [K02649]
* pdpk1a (108257355): 3-phosphoinositide-dependent protein kinase 1a isoform X1 [K06276; EC 2.7.11.1]
* pdpk1b (108264442): 3-phosphoinositide dependent protein kinase 1b [K06276; EC 2.7.11.1]
* akt3a (108263416): RAC-gamma serine/threonine-protein kinase isoform X2 [K04456; EC 2.7.11.1]
* akt2 (108264340): RAC-beta serine/threonine-protein kinase [K04456; EC 2.7.11.1]
* akt1 (108269621): RAC-alpha serine/threonine-protein kinase isoform X1 [K04456; EC 2.7.11.1]
* akt3b (108259077): RAC-gamma serine/threonine-protein kinase isoform X2 [K04456; EC 2.7.11.1]
* hrasa (100528230): HRas proto-oncogene, GTPase a [K02833]
* hrasb (108259582): HRas proto-oncogene, GTPase b [K02833]
* zgc:55558 (108258948): GTPase KRas isoform X1 [K07827]
* kras (108274959): GTPase KRas isoform X2 [K07827]
* nras (100305071): GTPase NRas [K07828]
* raf1a (108276324): raf-1 proto-oncogene, serine/threonine kinase a isoform X5 [K04366; EC 2.7.11.1]
* raf1b (108255012): RAF proto-oncogene serine/threonine-protein kinase isoform X1 [K04366; EC 2.7.11.1]
* map2k1 (124627985): dual specificity mitogen-activated protein kinase kinase 1 [K04368; EC 2.7.12.2]
* map2k2b (100528123): dual specificity mitogen-activated protein kinase kinase 2b [K04369; EC 2.7.12.2]
* map2k2a (108271291): dual specificity mitogen-activated protein kinase kinase 2a [K04369; EC 2.7.12.2]
* mapk1 (108255782): mitogen-activated protein kinase 1 [K04371; EC 2.7.11.24]
* mapk3 (108256206): mitogen-activated protein kinase 3 [K04371; EC 2.7.11.24]

[Compounds on the reference map, across all species]
Hydrogen peroxide; Calcium cation; Sphingosine; Phosphatidylinositol-3,4,5-trisphosphate

[Related pathways]
* MAPK signaling pathway; Calcium signaling pathway; p53 signaling pathway; Protein processing in endoplasmic reticulum
